Organism: Devosia marina. Proteins placed by automatic annotation (unreviewed entries).

Sub-pathway: D-ribose 5-phosphate from D-ribulose 5-phosphate (non-oxidative stage)
Step 1 of 1: ribose-5-phosphate isomerase (EC 5.3.1.6). Genes: rpiA (GO014_01250, A0A7X3K292)
  aldehydo-D-ribose 5-phosphate = D-ribulose 5-phosphate [RHEA:14657]

Sub-pathway: D-glyceraldehyde 3-phosphate and beta-D-fructose 6-phosphate from D-ribose 5-phosphate and D-xylulose 5-phosphate (non-oxidative stage)
Step 2 of 3: transaldolase (EC 2.2.1.2). Genes: fsa (GO014_15440, A0A7X3K4I5)
  D-sedoheptulose 7-phosphate + D-glyceraldehyde 3-phosphate = D-erythrose 4-phosphate + beta-D-fructose 6-phosphate [RHEA:17053]

Sub-pathway: D-ribulose 5-phosphate from D-glucose 6-phosphate (oxidative stage)
Step 1 of 3: glucose-6-phosphate dehydrogenase (NADP(+)) (EC 1.1.1.49); glucose-6-phosphate dehydrogenase [NAD(P)(+)] (EC 1.1.1.363). Genes: zwf (GO014_15745, A0A7X3K4K5)
  D-glucose 6-phosphate + NADP(+) = 6-phospho-D-glucono-1,5-lactone + NADPH + H(+) [RHEA:15841]
Step 2 of 3: 6-phosphogluconolactonase (EC 3.1.1.31). Genes: pgl (GO014_15750, A0A7X3K4D5)
  6-phospho-D-glucono-1,5-lactone + H2O = 6-phospho-D-gluconate + H(+) [RHEA:12556]
Step 3 of 3: phosphogluconate dehydrogenase (NADP(+)-dependent, decarboxylating) (EC 1.1.1.44). Genes: gndA (GO014_05725, A0A7X3FPR9)
  6-phospho-D-gluconate + NADP(+) = D-ribulose 5-phosphate + CO2 + NADPH [RHEA:10116]

Pathway: pentose phosphate pathway (carbohydrate degradation) in Devosia marina.
